Organism: Elaeis guineensis
Source: MapMan bin assignment (PLAZA 5.0)

Genes assigned to this bin (21):
p5.00_sc00002_p0350, p5.00_sc00003_p0170, p5.00_sc00003_p0171, p5.00_sc00004_p0017, p5.00_sc00004_p0334, p5.00_sc00008_p0068, p5.00_sc00016_p0118, p5.00_sc00016_p0119, p5.00_sc00019_p0175, p5.00_sc00020_p0086, p5.00_sc00037_p0070, p5.00_sc00065_p0020, p5.00_sc00080_p0107, p5.00_sc00121_p0055, p5.00_sc00137_p0004, p5.00_sc00213_p0028, p5.00_sc00254_p0023, p5.00_sc00317_p0011, p5.00_sc00335_p0016, p5.00_sc00375_p0006, p5.00_sc00850_p0005

MapMan bin: Protein homeostasis > ubiquitin-proteasome system > ubiquitin-fold protein conjugation > ubiquitin conjugation (ubiquitylation) > ubiquitin-ligase E3 activities > RING-domain E3 ligase activities > RING-H2-class ligase activities > CTL-subclass ligase
Identifier: 19.2.2.1.4.3.3.3
Parent bin: Protein homeostasis > ubiquitin-proteasome system > ubiquitin-fold protein conjugation > ubiquitin conjugation (ubiquitylation) > ubiquitin-ligase E3 activities > RING-domain E3 ligase activities > RING-H2-class ligase activities
